Pathway: Sulfur relay system - Acinetobacter seifertii
KEGG pathway asei04122
Organism: Acinetobacter seifertii (Prokaryotes > Bacteria > other Gammaproteobacteria > Acinetobacter)
Projected from a reference pathway through KEGG orthologs, so not all of it need apply to this organism.
Class: Genetic Information Processing > Folding, sorting and degradation

Interactions and regulation (reference wiring, genes placed by orthology)
Key: -> activation, -| inhibition, => induced expression, =| repressed expression, --- binding, -+- dissociation, ..> indirect effect, -/- lost interaction, ... state change.
I8T81_10475 [iscS] -> I8T81_00505 [TST]
I8T81_10475 [iscS] -> tusA/I8T81_06255 [tusA]
tusA/I8T81_06255 [tusA] -> tusD
tusD -> I8T81_07745 [tusE]
I8T81_07745 [tusE] -> mnmA (binding/association)
I8T81_10475 [iscS] -> I8T81_07010 [moeB]

Genes
I8T81_10475: IscS subfamily cysteine desulfurase [K04487; EC 2.8.1.7]
I8T81_00505: sulfurtransferase [K01011; EC 2.8.1.1, 2.8.1.2]
I8T81_06255: sulfurtransferase TusA family protein [K04085; EC 2.8.1.-]
tusA (I8T81_16865): sulfurtransferase TusA [K04085; EC 2.8.1.-]
tusD (I8T81_07760): sulfurtransferase complex subunit TusD [K07235; EC 2.8.1.-]
I8T81_07745: TusE/DsrC/DsvC family sulfur relay protein [K11179; EC 2.8.1.-]
mnmA (I8T81_05385): tRNA 2-thiouridine(34) synthase MnmA [K00566; EC 2.8.1.13]
I8T81_07715: molybdenum cofactor biosynthesis protein MoaE [K03635; EC 2.8.1.12]
moaA (I8T81_07705): GTP 3',8-cyclase MoaA [K03639; EC 4.1.99.22]
I8T81_07010: HesA/MoeB/ThiF family protein [K21029; EC 2.7.7.80]
thiS (I8T81_06240): sulfur carrier protein ThiS [K03154]
